7-cyano-7-deazaguanine biosynthesis in Melghirimyces profundicolus

Class: Purine metabolism. Proteins placed by automatic annotation (unreviewed entries).

Member: 6-carboxytetrahydropterin synthase (EC 4.1.2.50). Genes: C8P63_10948 (A0A2T6BW23)
  7,8-dihydroneopterin 3'-triphosphate + H2O = 6-carboxy-5,6,7,8-tetrahydropterin + triphosphate + acetaldehyde + 2 H(+) [RHEA:27966]
Member: 7-carboxy-7-deazaguanine synthase (EC 4.3.99.3). Genes: queE (C8P63_10949, A0A2T6BW36)
  6-carboxy-5,6,7,8-tetrahydropterin + H(+) = 7-carboxy-7-carbaguanine + NH4(+) [RHEA:27974]
Member: 7-cyano-7-deazaguanine synthase (EC 6.3.4.20). Genes: queC (C8P63_10950, A0A2T6BW88)
  7-carboxy-7-carbaguanine + NH4(+) + 2 ATP = 7-cyano-7-carbaguanine + 2 AMP + 2 diphosphate + 2 H(+) [RHEA:27982]
